EMBL GEMs Oceanospirillum maris DSM 6286: Fatty Acid Degradation
Organism: Oceanospirillum maris DSM 6286
3 reactions and 4 genes.
The model file names no subsystems; reactions are grouped by the subsystem or pathway that their identifiers have in BiGG, VMH, KEGG or MetaCyc, so a group may be only a fragment of its pathway.

1. Acyl-CoA dehydrogenase (butanoyl-CoA), EC 1.3.99.2
   Crotonoyl-CoA + H+ + NADH → Butanoyl-CoA + NAD+  (cytosol)
   Genes: WP_028303763.1

2. Acyl-CoA dehydrogenase (hexanoyl-CoA), EC 1.3.1.44
   H+ + Trans-Hex-2-enoyl-CoA + NADH → Hexanoyl-CoA (n-C6:0CoA) + NAD+  (cytosol)
   Genes: WP_028303763.1

3. Fatty acid  CoA ligase  tetradecanoate
   ATP + CoA + Tetradecanoate (n-C14:0) → AMP + Diphosphate + Tetradecanoyl-CoA (n-C14:0CoA)  (cytosol)
   Genes: WP_028303031.1 or WP_028303767.1 or WP_028304284.1